Organism: Physcomitrium patens
Source: MapMan bin assignment (PLAZA 5.0)

Scaffold nucleoporin (3):
LOC112273604 LOC112276019 LOC112281496

Scaffold nucleoporin (1):
LOC112282444

Scaffold nucleoporin (2):
LOC112285760, Pp3c3_36410

Scaffold nucleoporin (2):
- LOC112274121 (uncharacterized LOC112274121)
- LOC112274802 (uncharacterized LOC112274802)

MapMan bin: Protein translocation > nucleus > nucleocytoplasmic transport > nuclear pore complex (NPC) > inner ring
Identifier: 23.5.1.1.2
Parent bin: Protein translocation > nucleus > nucleocytoplasmic transport > nuclear pore complex (NPC)
Child terms with annotated genes: Protein translocation > nucleus > nucleocytoplasmic transport > nuclear pore complex (NPC) > inner ring > scaffold nucleoporin (NUP205) (3); Protein translocation > nucleus > nucleocytoplasmic transport > nuclear pore complex (NPC) > inner ring > scaffold nucleoporin (NUP188) (1); Protein translocation > nucleus > nucleocytoplasmic transport > nuclear pore complex (NPC) > inner ring > scaffold nucleoporin (NUP155) (2); Protein translocation > nucleus > nucleocytoplasmic transport > nuclear pore complex (NPC) > inner ring > scaffold nucleoporin (CPR5) (2)
